Novobiocin biosynthesis - Methanocalculus pumilus JCM 10627
KEGG pathway mpum00401
Organism: Methanocalculus pumilus JCM 10627
The steps and any description are KEGG's general ones. This genome's genes are matched to them by orthology.
Only part of this genome's gene assignments is listed here.
Class: Metabolism > Biosynthesis of other secondary metabolites

Reactions
  L-Tyrosine <=> 3-(4-Hydroxyphenyl)pyruvate. L-Tyrosine + 2-Oxoglutarate <=> 3-(4-Hydroxyphenyl)pyruvate + L-Glutamate (R00734, EC 2.6.1.9). Catalysed by histidinol-phosphate aminotransferase: hisC (JCM10627_17800).
